Transport in Ferrithrix thermotolerans DSM 19514
Subsystem of EMBL GEMs Ferrithrix thermotolerans DSM 19514, a genome-scale metabolic model of Ferrithrix thermotolerans DSM 19514. It holds 30 reactions and 12 genes.
The model file names no subsystems; reactions are grouped by the subsystem or pathway that their identifiers have in BiGG, VMH, KEGG or MetaCyc, so a group may be only a fragment of its pathway.

reaction | equation | compartment | EC | gene rule | PMID
ABZtex: 4 aminobenzoate extracellular to cytosol | 4-Aminobenzoate [extracellular space] <=> 4-Aminobenzoate [cytosol] | several | - | - | -
ACYSBMNt | Acetyl-cystine-bimane [cytosol] <=> Acetyl-cystine-bimane [extracellular space] | several | - | - | -
ADNt2: Adenosine transport in via proton symport | Adenosine [extracellular space] + H+ [extracellular space] => Adenosine [cytosol] + H+ [cytosol] | several | - | WP_072787752.1 | -
AGMPTRCtpp: Agmatine/putrescine antiporter (periplasm) | Putrescine [cytosol] + Agmatine [periplasm] <=> Agmatine [cytosol] + Putrescine [periplasm] | several | - | - | -
ARBt2r: L-arabinose transport via proton symport | L-Arabinose [extracellular space] + H+ [extracellular space] <=> L-Arabinose [cytosol] + H+ [cytosol] | several | - | WP_084660173.1 | -
ASNt2r: L asparagine reversible transport via proton symport | L-Asparagine [extracellular space] + H+ [extracellular space] <=> L-Asparagine [cytosol] + H+ [cytosol] | several | - | - | -
BMNt | Bimane [cytosol] <=> Bimane [extracellular space] | several | - | - | -
CITt12: Citrate transport in via Ni complex | Citrate [extracellular space] + H+ [extracellular space] + Nickel [extracellular space] => Citrate [cytosol] + H+ [cytosol] + Nickel [cytosol] | several | - | - | -
CITt13: Citrate transport in via Co complex | Citrate [extracellular space] + Co2+ [extracellular space] + H+ [extracellular space] => Citrate [cytosol] + Co2+ [cytosol] + H+ [cytosol] | several | - | - | -
CITt15: Citrate transport in via Zn complex | Citrate [extracellular space] + H+ [extracellular space] + Zinc [extracellular space] => Citrate [cytosol] + H+ [cytosol] + Zinc [cytosol] | several | - | - | -
CSNt2: Cytosine transport in via proton symport | Cytosine [extracellular space] + H+ [extracellular space] => Cytosine [cytosol] + H+ [cytosol] | several | - | WP_072787752.1 | -
Cut1: Copper export via ATPase | ATP [cytosol] + Cu2+ [cytosol] + H2O [cytosol] => ADP [cytosol] + H+ [cytosol] + Phosphate [cytosol] + Cu2+ [extracellular space] | several | 3.6.3.4 | WP_072791728.1 | -
DEXTRINt2: Dextrin transport in via proton symport | H+ [extracellular space] + Dextrin [extracellular space] => H+ [cytosol] + Dextrin [cytosol] | several | - | - | -
FE2abc: Iron (II) transport via ABC system | ATP [cytosol] + H2O [cytosol] + Fe2+ [extracellular space] => ADP [cytosol] + Fe2+ [cytosol] + H+ [cytosol] + Phosphate [cytosol] | several | - | WP_072788762.1 or WP_072790912.1 | -
GLCabc: D-glucose transport via ABC system | ATP [cytosol] + H2O [cytosol] + D-Glucose [extracellular space] => ADP [cytosol] + D-Glucose [cytosol] + H+ [cytosol] + Phosphate [cytosol] | several | 3.6.3.17 | WP_072789814.1 and WP_072789918.1 and WP_084660234.1 | -
GLYC3Pt6: Glycerol-3-phosphate : phosphate antiporter | Phosphate [cytosol] + Glycerol 3-phosphate [extracellular space] => Glycerol 3-phosphate [cytosol] + Phosphate [extracellular space] | several | - | - | -
HDCAt2pp: Hexadecanoate transport via proton symport | H+ [periplasm] + Hexadecanoate (n-C16:0) [periplasm] => H+ [cytosol] + Hexadecanoate (n-C16:0) [cytosol] | several | - | WP_072787682.1 | -
INSt2: Inosine transport in via proton symport | H+ [extracellular space] + Inosine [extracellular space] => H+ [cytosol] + Inosine [cytosol] | several | - | WP_072787752.1 | -
Kt1: Potassium transport via uniport (facilitated diffusion) | Potassium [extracellular space] => Potassium [cytosol] | several | - | WP_072791228.1 | -
MALTabc: Maltose transport via ABC system | ATP [cytosol] + H2O [cytosol] + Maltose [extracellular space] => ADP [cytosol] + H+ [cytosol] + Maltose [cytosol] + Phosphate [cytosol] | several | 3.6.3.19 | WP_072789814.1 and WP_072789918.1 and WP_084660234.1 | -
MALTHPabc | ATP [cytosol] + H2O [cytosol] + Maltoheptaose [extracellular space] => ADP [cytosol] + H+ [cytosol] + Maltoheptaose [cytosol] + Phosphate [cytosol] | several | - | WP_072789814.1 and WP_072789918.1 and WP_084660234.1 | -
MAN1Pt6: MAN1P transport inout via proton symport | H+ [extracellular space] + D-Mannose 1-phosphate [extracellular space] <=> H+ [cytosol] + D-Mannose 1-phosphate [cytosol] | several | - | - | -
MGt5: Magnesium transport in/out via permease (no H+) | Magnesium [extracellular space] => Magnesium [cytosol] | several | - | WP_072789496.1 | -
MNt2: Manganese transport in via proton symport | H+ [extracellular space] + Mn2+ [extracellular space] => H+ [cytosol] + Mn2+ [cytosol] | several | - | WP_084660213.1 | -
OAO5t3pp: O-antigen unit (O5) translocase | H+ [periplasm] + Undecaprenyl diphosphate galactose-rhamnose-mannose-abequose-acetyl [cytosol] => H+ [cytosol] + Undecaprenyl diphosphate galactose-rhamnose-mannose-abequose-acetyl [periplasm] | several | - | - | -
OAO5t3ex: O-antigen unit (O5) translocase | Undecaprenyl diphosphate galactose-rhamnose-mannose-abequose-acetyl [periplasm] => Undecaprenyl diphosphate galactose-rhamnose-mannose-abequose-acetyl [extracellular space] | several | - | - | -
PDIMAT: Pdima translocase | Phthiocerol dimycocerosate A (Mtb) [cytosol] => Phthiocerol dimycocerosate A (Mtb) [extracellular space] | several | - | - | -
RAFFINt2: Raffinose transport in via proton symport | H+ [extracellular space] + Raffinose [extracellular space] => H+ [cytosol] + Raffinose [cytosol] | several | - | - | -
SUCpts: Sucrose transport via PEP:Pyr PTS | Phosphoenolpyruvate [cytosol] + Sucrose [extracellular space] => Pyruvate [cytosol] + Sucrose 6-phosphate [cytosol] | several | - | - | -
TREabc: Trehalose  transport via ABC system | ATP [cytosol] + H2O [cytosol] + Trehalose [extracellular space] => ADP [cytosol] + H+ [cytosol] + Phosphate [cytosol] + Trehalose [cytosol] | several | - | WP_072789814.1 and WP_072789918.1 and WP_084660234.1 | -